Organism: Candidatus Nanohalobium constans, genome GCF_009617975.1 (Other_Archaea); 3 of 10 orthologous groups of one pathway present.

- PyrH, Uridylate kinase (COG0528; EC 2.7.4.22): LC1Nh_RS01475 (WP_153549934.1, 211 aa)
  UMP + ATP = UDP + ADP
- Ndk, Nucleoside diphosphate kinase (COG0105; EC 2.7.4.6): LC1Nh_RS00995 (WP_153549841.1, 161 aa)
  (1) a ribonucleoside 5'-diphosphate + ATP = a ribonucleoside 5'-triphosphate + ADP. (2) a 2'-deoxyribonucleoside 5'-diphosphate + ATP = a 2'-deoxyribonucleoside 5'-triphosphate + ADP
- PyrG, CTP synthase (UTP-ammonia lyase) (COG0504; EC 6.3.4.2): LC1Nh_RS02250 (WP_153550086.1, 525 aa)
  UTP + L-glutamine + ATP + H2O = CTP + L-glutamate + ADP + phosphate + 2 H(+)
Not found in this genome: PyrB (COG0540), PyrC (COG0418), AllB (COG0044), PyrD (COG0167), PyrE (COG0461), PyrF (COG0284), Adk (COG0563)

Pathway or system: Pyrimidine biosynthesis.
